Mannan Metabolism in Loktanella atrilutea DSM 29326
Subsystem of EMBL GEMs Loktanella atrilutea DSM 29326, a genome-scale metabolic model of Loktanella atrilutea DSM 29326. It holds 3 reactions and 1 gene.
The model file names no subsystems; reactions are grouped by the subsystem or pathway that their identifiers have in BiGG, VMH, KEGG or MetaCyc, so a group may be only a fragment of its pathway.

reaction | equation | compartment | EC | gene rule | PMID
MANA3: Mannase | H2O + Mannotetraose → D-Mannose + Mannotriose (beta-1,4) | cytosol | - | WP_084114504.1 | -
MANA2: Mannase | H2O + Mannotriose (beta-1,4) → D-Mannose + Mannobiose (beta-1,4) | cytosol | - | WP_084114504.1 | -
MANA1: Mannase | H2O + Mannobiose (beta-1,4) → 2 D-Mannose | cytosol | - | WP_084114504.1 | -